Pathway: Quorum sensing - Chryseobacterium cucumeris
KEGG pathway ccuc02024
Organism: Chryseobacterium cucumeris (Prokaryotes > Bacteria > Bacteroidota > Chryseobacterium)
The steps and any description are KEGG's general ones. This genome's genes are matched to them by orthology.
Only part of this genome's gene assignments is listed here.
Class: Cellular Processes > Cellular community - prokaryotes

Quorum sensing (QS) is a regulatory system that allows bacteria to share information about cell density and adjust gene expression accordingly. All QS bacteria produce and release chemical signal molecules called autoinducers (AIs) that increase in concentration as a function of cell density. The most commonly studied AIs belong to one of the following three categories: acylated homoserine lactones, also referred to as AI-1, used by Gram-negative bacteria; peptide signals, used by Gram-positive bacteria; and AI-2, used by both Gram-negative and Gram-positive bacteria. QS can be divided into at least 4 steps: production of AIs by the bacterial cell; release of AIs, either actively or passively, into the surrounding environment; recognition of AIs by specific receptors; and leading to changes in gene regulation once they exceed a threshold concentration. The processes controlled by QS include virulence, competence, conjugation, antibiotic production, motility, sporulation, and biofilm formation.

Genes:
- ribA (JNG87_07755): GTP cyclohydrolase II [K01497; EC 3.5.4.25]
- ribA (JNG87_19100): GTP cyclohydrolase II [K01497; EC 3.5.4.25]
- secA (JNG87_05700): preprotein translocase subunit SecA [K03070; EC 7.4.2.8]
- secE (JNG87_02200): preprotein translocase subunit SecE [K03073]
- secG (JNG87_08370): preprotein translocase subunit SecG [K03075]
- secY (JNG87_20945): preprotein translocase subunit SecY [K03076]
- ffh (JNG87_20280): signal recognition particle subunit SRP54 [K03106; EC 3.6.5.4]
- ftsY (JNG87_01110): fused signal recognition particle receptor [K03110]
- yajC (JNG87_02505): preprotein translocase subunit YajC [K03210]
- yidC (JNG87_01730): YidC/Oxa1 family membrane protein insertase [K03217]
- ribD (JNG87_09395): diaminohydroxyphosphoribosylaminopyrimidine deaminase / 5-amino-6-(5-phosphoribosylamino)uracil reductase [K11752; EC 3.5.4.26, 1.1.1.193]
- secD (JNG87_10175): SecD/SecF fusion protein [K12257]
- JNG87_04530: TolC family protein [K18139]
- JNG87_11010: TolC family protein [K18139]
- JNG87_03535: lantibiotic dehydratase [K20483; EC 3.13.2.4]
